Organism: Brassica oleracea
Source: MapMan bin assignment (PLAZA 5.0)

Genes assigned to this bin (1):
- BolC9t53072H

MapMan bin: RNA processing > RNA modification > tRNA methylation > TRM7-TRM732/TRM734 tRNA cytidine/guanosine-methyltransferase complex > component TRM734
Identifier: 16.5.7.2.3
Parent bin: RNA processing > RNA modification > tRNA methylation > TRM7-TRM732/TRM734 tRNA cytidine/guanosine-methyltransferase complex
